Transport, Outer Membrane in Bhargavaea cecembensis DSE10
Subsystem of EMBL GEMs Bhargavaea cecembensis DSE10, a genome-scale metabolic model of Bhargavaea cecembensis DSE10. It holds 14 reactions.
The model file names no subsystems; reactions are grouped by the subsystem or pathway that their identifiers have in BiGG, VMH, KEGG or MetaCyc, so a group may be only a fragment of its pathway.

1. Ketogluconate transport via diffusion  extracellular to periplasm (2DHGLCNtex)
   2-Dehydro-D-gluconate [extracellular space] <=> 2-Dehydro-D-gluconate [periplasm]

2. 3-methylbutanoic acid transport via diffusion (extracellular to periplasm) (3MBtex)
   3-Methylbutanoic acid [extracellular space] <=> 3-Methylbutanoic acid [periplasm]

3. 4-hydroxybenzaldehyde transport via diffusion (extracellular to periplasm) (4HBALDtex)
   4-Hydroxybenzaldehyde [extracellular space] <=> 4-Hydroxybenzaldehyde [periplasm]

4. 4-Hydroxybenzoate transport (extracellular) (4HBZtex)
   4-Hydroxybenzoate [extracellular space] <=> 4-Hydroxybenzoate [periplasm]

5. Benzyl alcohol transport via diffusion (extraorganism to periplasm) (BZALCtex)
   Benzyl alcohol [periplasm] <=> Benzyl alcohol [extracellular space]

6. Fatty acid (dodecanoate) transport via facilitated irreversible diffusion (extracellular to periplasm) (DDCAtexi)
   Dodecanoate (n-C12:0) [extracellular space] => Dodecanoate (n-C12:0) [periplasm]

7. Hexadecanoate transport via facilitated irreversible diffusion (extracellular to periplasm) (HDCAtexi)
   Hexadecanoate (n-C16:0) [extracellular space] => Hexadecanoate (n-C16:0) [periplasm]

8. Hexadecenoate transport via facilitated irreversible diffusion (extracellular to periplasm) (HDCEAtexi)
   Hexadecenoate (n-C16:1) [extracellular space] => Hexadecenoate (n-C16:1) [periplasm]

9. 4-hydroxyphenylacetate transport via diffusion (extracellular to periplasm) (HPAtex)
   4-Hydroxyphenylacetate [extracellular space] <=> 4-Hydroxyphenylacetate [periplasm]

10. Octadecanoate transport via facilitated irreversible diffusion (extracellular to periplasm) (OCDCAtexi)
   Octadecanoate (n-C18:0) [extracellular space] => Octadecanoate (n-C18:0) [periplasm]

11. Octadecenoate (n-C18:1) transport via facilitated irreversible diffusion (extracellular to periplasm) (OCDCEAtexi)
   Octadecenoate (n-C18:1) [extracellular space] => Octadecenoate (n-C18:1) [periplasm]

12. Protoheme transport irreversible out via diffusion (periplasm to extracellular) (PHEMEtiex)
   Protoheme [periplasm] => Protoheme [extracellular space]

13. Tetradecanoate transport via facilitated irreversible diffusion (extracellular to periplasm) (TTDCAtexi)
   Tetradecanoate (n-C14:0) [extracellular space] => Tetradecanoate (n-C14:0) [periplasm]

14. Tetradecenoate transport via facilitated irreversible diffusion (extracellular to periplasm) (TTDCEAtexi)
   Tetradecenoate (n-C14:1) [extracellular space] => Tetradecenoate (n-C14:1) [periplasm]